Target: Rmnd5b
Organism: Rattus norvegicus (translated from human by orthology)
Identifier: Q566Q9

Regulation collected from pathway and interaction resources:
Binding partners, no direction known: Ewsr1 [HPRD, SPIKE; PMID 16189514, 17145710]; Smad4 [HPRD, SPIKE; PMID 15231748]